Fatty acid beta-oxidation in Pantherophis guttatus

Class: Lipid metabolism. Proteins placed by automatic annotation (unreviewed entries).

Member: carnitine O-palmitoyltransferase (EC 2.3.1.21). Genes: CPT1C (A0A6P9BMJ4), CPT1A (A0A6P9BMW9), CPT1B (A0A6P9CNA0)
  (R)-carnitine + hexadecanoyl-CoA = O-hexadecanoyl-(R)-carnitine + CoA [RHEA:12661]
Member: carnitine O-palmitoyltransferase (EC 2.3.1.21); carnitine O-octanoyltransferase (EC 2.3.1.137). Genes: CPT2 (A0A6P9BI92)
  (R)-carnitine + hexadecanoyl-CoA = O-hexadecanoyl-(R)-carnitine + CoA [RHEA:12661]
  octanoyl-CoA + (R)-carnitine = O-octanoyl-(R)-carnitine + CoA [RHEA:17177]
  4,8-dimethylnonanoyl-CoA + (R)-carnitine = O-4,8-dimethylnonanoyl-(R)-carnitine + CoA [RHEA:44860]
  (R)-carnitine + (9Z)-octadecenoyl-CoA = O-(9Z)-octadecenoyl-(R)-carnitine + CoA [RHEA:44856]
  tetradecanoyl-CoA + (R)-carnitine = O-tetradecanoyl-(R)-carnitine + CoA [RHEA:44832]
  eicosanoyl-CoA + (R)-carnitine = O-eicosanoyl-(R)-carnitine + CoA [RHEA:44844]
  (9Z)-tetradecenoyl-CoA + (R)-carnitine = O-(9Z)-tetradecenoyl-(R)-carnitine + CoA [RHEA:44848]
  (5Z)-tetradecenoyl-CoA + (R)-carnitine = O-(5Z)-tetradecenoyl-(R)-carnitine + CoA [RHEA:44852]
  decanoyl-CoA + (R)-carnitine = O-decanoyl-(R)-carnitine + CoA [RHEA:44828]
  (R)-carnitine + octadecanoyl-CoA = O-octadecanoyl-(R)-carnitine + CoA [RHEA:44840]
  dodecanoyl-CoA + (R)-carnitine = O-dodecanoyl-R-carnitine + CoA [RHEA:40279]
Member: enoyl-CoA hydratase (EC 4.2.1.17); long-chain-3-hydroxyacyl-CoA dehydrogenase (EC 1.1.1.211). Genes: HADHA (A0A6P9C3H6)
  a (3S)-3-hydroxyacyl-CoA = a (2E)-enoyl-CoA + H2O [RHEA:16105]
  a 4-saturated-(3S)-3-hydroxyacyl-CoA = a (3E)-enoyl-CoA + H2O [RHEA:20724]
  (3S)-hydroxyhexadecanoyl-CoA + NAD(+) = 3-oxohexadecanoyl-CoA + NADH + H(+) [RHEA:31159]
  (3S)-hydroxydecanoyl-CoA + NAD(+) = 3-oxodecanoyl-CoA + NADH + H(+) [RHEA:31187]
  (3S)-hydroxyoctanoyl-CoA + NAD(+) = 3-oxooctanoyl-CoA + NADH + H(+) [RHEA:31195]
  (3S)-hydroxyhexadecanoyl-CoA = (2E)-hexadecenoyl-CoA + H2O [RHEA:31163]
  (3S)-3-hydroxydodecanoyl-CoA + NAD(+) = 3-oxododecanoyl-CoA + NADH + H(+) [RHEA:31179]
  (3S)-3-hydroxydodecanoyl-CoA = (2E)-dodecenoyl-CoA + H2O [RHEA:31075]
  (3S)-hydroxytetradecanoyl-CoA + NAD(+) = 3-oxotetradecanoyl-CoA + NADH + H(+) [RHEA:31167]
  (3S)-hydroxyoctanoyl-CoA = (2E)-octenoyl-CoA + H2O [RHEA:31199]
  a long-chain (3S)-3-hydroxy fatty acyl-CoA + NAD(+) = a long-chain 3-oxo-fatty acyl-CoA + NADH + H(+) [RHEA:52656]
  1'-[1,2-di-(9Z,12Z-octadecadienoyl)-sn-glycero-3-phospho]-3'-[1-(9Z,12Z-octadecadienoyl)-sn-glycero-3-phospho]-glycerol + (9Z,12Z)-octadecadienoyl-CoA = 1',3'-bis-[1,2-di-(9Z,12Z-octadecadienoyl)-sn-glycero-3-phospho]-glycerol + CoA [RHEA:43672]
  1'-[1,2-di-(9Z,12Z-octadecadienoyl)-sn-glycero-3-phospho]-3'-[1-(9Z,12Z-octadecadienoyl)-sn-glycero-3-phospho]-glycerol + hexadecanoyl-CoA = 1'-[1,2-di-(9Z,12Z-octadecadienoyl)-sn-glycero-3-phospho]-3'-[1-(9Z,12Z-octadecadienoyl)-2-hexadecanoyl-sn-glycero-3-phospho]-glycerol + CoA [RHEA:43680]
  1'-[1,2-di-(9Z,12Z-octadecadienoyl)-sn-glycero-3-phospho]-3'-[1-(9Z,12Z-octadecadienoyl)-sn-glycero-3-phospho]-glycerol + (9Z)-octadecenoyl-CoA = 1'-[1,2-di-(9Z,12Z-octadecadienoyl)-sn-glycero-3-phospho]-3'-[1-(9Z,12Z-octadecadienoyl)-2-(9Z-octadecenoyl)-sn-glycero-3-phospho]-glycerol + CoA [RHEA:43676]
Member: carnitine O-octanoyltransferase (EC 2.3.1.137). Genes: CROT (A0A6P9AMF2)
  octanoyl-CoA + (R)-carnitine = O-octanoyl-(R)-carnitine + CoA [RHEA:17177]
  4,8-dimethylnonanoyl-CoA + (R)-carnitine = O-4,8-dimethylnonanoyl-(R)-carnitine + CoA [RHEA:44860]
Member: 3-hydroxyacyl-CoA dehydrogenase (EC 1.1.1.35); enoyl-CoA hydratase (EC 4.2.1.17); Delta(3)-Delta(2)-enoyl-CoA isomerase (EC 5.3.3.8). Genes: EHHADH (A0A6P9DIM4)
  a (3S)-3-hydroxyacyl-CoA + NAD(+) = a 3-oxoacyl-CoA + NADH + H(+) [RHEA:22432]
  a 4-saturated-(3S)-3-hydroxyacyl-CoA = a (3E)-enoyl-CoA + H2O [RHEA:20724]
  a (3E)-enoyl-CoA = a 4-saturated (2E)-enoyl-CoA [RHEA:45228]
  a (3Z)-enoyl-CoA = a 4-saturated (2E)-enoyl-CoA [RHEA:45900]
  (3S)-hydroxyhexadecanoyl-CoA + NAD(+) = 3-oxohexadecanoyl-CoA + NADH + H(+) [RHEA:31159]
  (3S)-hydroxyhexanoyl-CoA = (2E)-hexenoyl-CoA + H2O [RHEA:30547]
  (3S)-hydroxydecanoyl-CoA = (2E)-decenoyl-CoA + H2O [RHEA:31191]
  (3S)-hydroxydecanoyl-CoA + NAD(+) = 3-oxodecanoyl-CoA + NADH + H(+) [RHEA:31187]
  (3E)-decenoyl-CoA = (2E)-decenoyl-CoA [RHEA:45752]
  (3E)-hexenoyl-CoA = (2E)-hexenoyl-CoA [RHEA:45736]
  (3S)-hydroxyhexadecanoyl-CoA = (2E)-hexadecenoyl-CoA + H2O [RHEA:31163]
  (3Z)-hexenoyl-CoA = (2E)-hexenoyl-CoA [RHEA:45748]
  (3E,5Z)-tetradecadienoyl-CoA = (2E,5Z)-tetradecadienoyl-CoA [RHEA:47464]
  (3E,5Z)-octadienoyl-CoA = (2E,5Z)-octadienoyl-CoA [RHEA:49932]
  (3S)-hydroxyhexadecanedioyl-CoA + NAD(+) = 3-oxohexadecanedioyl-CoA + NADH + H(+) [RHEA:40267]
  (2E)-hexadecenedioyl-CoA + H2O = (3S)-hydroxyhexadecanedioyl-CoA [RHEA:40259]
  (2S,3S)-3-hydroxy-2-methylbutanoyl-CoA = (2E)-2-methylbut-2-enoyl-CoA + H2O [RHEA:31119]
Member. Genes: ECH1 (A0A6P9DF82)
  (3E,5Z,8Z,11Z,14Z)-eicosapentaenoyl-CoA = (2E,4E,8Z,11Z,14Z)-eicosapentaenoyl-CoA [RHEA:45224]
  (3E,5Z)-octadienoyl-CoA = (2E,4E)-octadienoyl-CoA [RHEA:45244]
Member. Genes: ECH1 (A0A6P9DNU9)
  (3E,5Z)-octadienoyl-CoA = (2E,4E)-octadienoyl-CoA [RHEA:45244]
  (3E,5Z,8Z,11Z,14Z)-eicosapentaenoyl-CoA = (2E,4E,8Z,11Z,14Z)-eicosapentaenoyl-CoA [RHEA:45224]
Other members. Genes: HSD17B4 (A0A6P9CZJ8)
